A KEGG organism pathway
Organism: Chamaesiphon minutus (Prokaryotes > Bacteria > Cyanobacteriota > Chamaesiphon)
Genes are placed on KEGG's reference pathway by orthology. The organism may not use every step.

Reaction sequence 1
Step 1: D-Fructose 6-phosphate <=> D-Mannose 6-phosphate. D-Mannose 6-phosphate <=> D-Fructose 6-phosphate (R00772, EC 5.3.1.8). Catalysed by mannose-6-phosphate isomerase: Cha6605_3352.
Step 2: D-Mannose 6-phosphate <=> D-Mannose 1-phosphate (R01818, EC 5.4.2.8). Catalysed by mannose-1-phosphate guanylyltransferase / phosphomannomutase: Cha6605_5148.
Step 3: D-Mannose 1-phosphate => GDP-mannose. GTP + D-Mannose 1-phosphate <=> Diphosphate + GDP-mannose (R00885, EC 2.7.7.13). Catalysed by mannose-1-phosphate guanylyltransferase: Cha6605_5701; mannose-1-phosphate guanylyltransferase: Cha6605_0493; mannose-1-phosphate guanylyltransferase / phosphomannomutase: Cha6605_5148.

Reaction sequence 2
Step 1: GDP-mannose => GDP-4-dehydro-6-deoxy-D-mannose. GDP-mannose <=> GDP-4-dehydro-6-deoxy-D-mannose + H2O (R00888, EC 4.2.1.47). Catalysed by GDPmannose 4,6-dehydratase: Cha6605_4693, Cha6605_4753.
Step 2: GDP-4-dehydro-6-deoxy-D-mannose => GDP-L-fucose. GDP-L-fucose + NADP+ <=> GDP-4-dehydro-6-deoxy-D-mannose + NADPH + H+ (R05692, EC 1.1.1.271). Catalysed by GDP-L-fucose synthase: Cha6605_4754.

Further reactions
D-Fructose => D-Fructose 6-phosphate. ATP + D-Fructose <=> ADP + D-Fructose 6-phosphate (R00760, EC 2.7.1.4). Catalysed by fructokinase: Cha6605_5726.
D-Fructose 6-phosphate => D-Fructose 1,6-bisphosphate. ATP + D-Fructose 6-phosphate <=> ADP + D-Fructose 1,6-bisphosphate (R00756, EC 2.7.1.11). Catalysed by ATP-dependent phosphofructokinase / diphosphate-dependent phosphofructokinase: Cha6605_0618.
D-Fructose 1,6-bisphosphate => D-Fructose 6-phosphate. D-Fructose 1,6-bisphosphate + H2O <=> D-Fructose 6-phosphate + Orthophosphate (R00762, EC 3.1.3.11). Catalysed by fructose-1,6-bisphosphatase II / sedoheptulose-1,7-bisphosphatase: Cha6605_5869.
D-Fructose 6-phosphate <=> D-Fructose 1,6-bisphosphate. Diphosphate + D-Fructose 6-phosphate <=> Orthophosphate + D-Fructose 1,6-bisphosphate (R00764, EC 2.7.1.90). Catalysed by ATP-dependent phosphofructokinase / diphosphate-dependent phosphofructokinase: Cha6605_0618.
D-Fructose 1,6-bisphosphate <=> D-Glyceraldehyde 3-phosphate. D-Fructose 1,6-bisphosphate <=> Glycerone phosphate + D-Glyceraldehyde 3-phosphate (R01068, EC 4.1.2.13). Catalysed by fructose-bisphosphate aldolase, class I: Cha6605_3778, Cha6605_6076; fructose-bisphosphate aldolase, class II: Cha6605_2778; fructose-bisphosphate aldolase, class I: Cha6605_6114.
D-Glyceraldehyde 3-phosphate <=> Glycerone phosphate (R01015, EC 5.3.1.1). Catalysed by triosephosphate isomerase (TIM): Cha6605_3080.
D-Fructose 1-phosphate <=> Glycerone phosphate + D-Glyceraldehyde (R02568, EC 4.1.2.13). Catalysed by fructose-bisphosphate aldolase, class I: Cha6605_3778, Cha6605_6076; fructose-bisphosphate aldolase, class II: Cha6605_2778; fructose-bisphosphate aldolase, class I: Cha6605_6114.
D-Sorbitol <=> D-Fructose. D-Sorbitol + NAD+ <=> D-Fructose + NADH + H+ (R00875, EC 1.1.1.14). Catalysed by L-iditol 2-dehydrogenase: Cha6605_5755, Cha6605_0690.

Name of this pathway: Fructose and mannose metabolism - Chamaesiphon minutus
KEGG pathway cmp00051
Class: Metabolism > Carbohydrate metabolism

Modules complete in this genome
GDP-L-Fuc biosynthesis, GDP-Man => GDP-L-Fuc (M01016)
GDP-Man biosynthesis, Fru-6P => GDP-Man (M01000)
